Amino acid metabolism > biosynthesis > aspartate family > aspartate-derived amino acids > methionine > L-homocysteine S-methyltransferase activities > methyl-tetrahydrofolate-dependent methionine synthase
Erigeron canadensis, MapMan bin assignment (PLAZA 5.0)

Identifier: 4.1.2.2.6.2.1
Parent bin: Amino acid metabolism > biosynthesis > aspartate family > aspartate-derived amino acids > methionine > L-homocysteine S-methyltransferase activities

Genes assigned to this bin (2):
- ECA233G0889
- ECA238G3480
